MapMan bin: Cell cycle organisation > organelle division > plastid division > thylakoid integrity regulatory factor (FZL)
Species: Salvia bowleyana
Database: MapMan bin assignment (PLAZA 5.0)
Identifier: 13.6.1.7
Parent bin: Cell cycle organisation > organelle division > plastid division

Genes assigned to this bin (1):
- SalBow4G0282
